Protein glycosylation in Microstroma glucosiphilum

Class: Protein modification. Proteins placed by automatic annotation (unreviewed entries).

Member: UDP-N-acetylglucosamine--dolichyl-phosphate N-acetylglucosaminephosphotransferase (EC 2.7.8.15). Genes: BCV69DRAFT_279765 (A0A316UKU5)
  a di-trans,poly-cis-dolichyl phosphate + UDP-N-acetyl-alpha-D-glucosamine = an N-acetyl-alpha-D-glucosaminyl-diphospho-di-trans,poly-cis-dolichol + UMP [RHEA:13289]
Member: dolichyldiphosphatase (EC 3.6.1.43). Genes: BCV69DRAFT_283605 (A0A316U6U7)
  a di-trans,poly-cis-dolichyl diphosphate + H2O = a di-trans,poly-cis-dolichyl phosphate + phosphate + H(+) [RHEA:14385]
Member: dolichyl-phosphate-mannose--protein mannosyltransferase (EC 2.4.1.109). Genes: BCV69DRAFT_282030 (A0A316U8X3)
  a di-trans,poly-cis-dolichyl beta-D-mannosyl phosphate + L-seryl-[protein] = 3-O-(alpha-D-mannosyl)-L-seryl-[protein] + a di-trans,poly-cis-dolichyl phosphate + H(+) [RHEA:17377]
  a di-trans,poly-cis-dolichyl beta-D-mannosyl phosphate + L-threonyl-[protein] = 3-O-(alpha-D-mannosyl)-L-threonyl-[protein] + a di-trans,poly-cis-dolichyl phosphate + H(+) [RHEA:53396]
Member: dolichyl-phosphate beta-D-mannosyltransferase (EC 2.4.1.83). Genes: BCV69DRAFT_287203 (A0A316U9Q4)
  a di-trans,poly-cis-dolichyl phosphate + GDP-alpha-D-mannose = a di-trans,poly-cis-dolichyl beta-D-mannosyl phosphate + GDP [RHEA:21184]
Member: dolichyl-diphosphooligosaccharide--protein glycotransferase (EC 2.4.99.18). Genes: BCV69DRAFT_247610 (A0A316U845)
  a di-trans,poly-cis-dolichyl diphosphooligosaccharide + L-asparaginyl-[protein] = N(4)-(oligosaccharide-(1->4)-N-acetyl-beta-D-glucosaminyl-(1->4)-N-acetyl-beta-D-glucosaminyl)-L-asparaginyl-[protein] + a di-trans,poly-cis-dolichyl diphosphate + H(+) [RHEA:22980]
Member: GDP-Man:Man2GlcNAc2-PP-dolichol alpha-1,6-mannosyltransferase (EC 2.4.1.257); GDP-Man:Man1GlcNAc2-PP-dolichol alpha-1,3-mannosyltransferase (EC 2.4.1.132). Genes: BCV69DRAFT_279631 (A0A316UFJ7)
  an alpha-D-Man-(1->3)-beta-D-Man-(1->4)-beta-D-GlcNAc-(1->4)-alpha-D-GlcNAc-diphospho-di-trans,poly-cis-dolichol + GDP-alpha-D-mannose = an alpha-D-Man-(1->3)-[alpha-D-Man-(1->6)]-beta-D-Man-(1->4)-beta-D-GlcNAc-(1->4)-alpha-D-GlcNAc-diphospho-di-trans,poly-cis-dolichol + GDP + H(+) [RHEA:29519]
  a beta-D-Man-(1->4)-beta-D-GlcNAc-(1->4)-alpha-D-GlcNAc-diphospho-di-trans,poly-cis-dolichol + GDP-alpha-D-mannose = an alpha-D-Man-(1->3)-beta-D-Man-(1->4)-beta-D-GlcNAc-(1->4)-alpha-D-GlcNAc-diphospho-di-trans,poly-cis-dolichol + GDP + H(+) [RHEA:29515]
Member: GDP-Man:Man3GlcNAc2-PP-dolichol alpha-1,2-mannosyltransferase (EC 2.4.1.131). Genes: BCV69DRAFT_281512 (A0A316UF60)
  an alpha-D-Man-(1->3)-[alpha-D-Man-(1->6)]-beta-D-Man-(1->4)-beta-D-GlcNAc-(1->4)-alpha-D-GlcNAc-diphospho-di-trans,poly-cis-dolichol + 2 GDP-alpha-D-mannose = an alpha-D-Man-(1->2)-alpha-D-Man-(1->2)-alpha-D-Man-(1->3)-[alpha-D-Man-(1->6)]-beta-D-Man-(1->4)-beta-D-GlcNAc-(1->4)-alpha-D-GlcNAc-diphospho-di-trans,poly-cis-dolichol + 2 GDP + 2 H(+) [RHEA:29523]
Member: dolichyl-P-Man:Man5GlcNAc2-PP-dolichol alpha-1,3-mannosyltransferase (EC 2.4.1.258). Genes: BCV69DRAFT_285577 (A0A316U0C9)
  an alpha-D-Man-(1->2)-alpha-D-Man-(1->2)-alpha-D-Man-(1->3)-[alpha-D-Man-(1->6)]-beta-D-Man-(1->4)-beta-D-GlcNAc-(1->4)-alpha-D-GlcNAc-diphospho-di-trans,poly-cis-dolichol + a di-trans,poly-cis-dolichyl beta-D-mannosyl phosphate = an alpha-D-Man-(1->2)-alpha-D-Man-(1->2)-alpha-D-Man-(1->3)-[alpha-D-Man-(1->3)-alpha-D-Man-(1->6)]-beta-D-Man-(1->4)-beta-D-GlcNAc-(1->4)-alpha-D-GlcNAc-diphospho-di-trans,poly-cis-dolichol + a di-trans,poly-cis-dolichyl phosphate + H(+) [RHEA:29527]
Member: dolichyl-P-Man:Man7GlcNAc2-PP-dolichol alpha-1,6-mannosyltransferase (EC 2.4.1.260). Genes: BCV69DRAFT_54183 (A0A316U2C1)
  an alpha-D-Man-(1->2)-alpha-D-Man-(1->2)-alpha-D-Man-(1->3)-[alpha-D-Man-(1->2)-alpha-D-Man-(1->3)-alpha-D-Man-(1->6)]-beta-D-Man-(1->4)-beta-D-GlcNAc-(1->4)-alpha-D-GlcNAc-diphospho-di-trans,poly-cis-dolichol + a di-trans,poly-cis-dolichyl beta-D-mannosyl phosphate = an alpha-D-Man-(1->2)-alpha-D-Man-(1->2)-alpha-D-Man-(1->3)-[alpha-D-Man-(1->2)-alpha-D-Man-(1->3)-[alpha-D-Man-(1->6)]-alpha-D-Man-(1->6)]-beta-D-Man-(1->4)-beta-D-GlcNAc-(1->4)-alpha-D-GlcNAc-diphospho-di-trans,poly-cis-dolichol + a di-trans,poly-cis-dolichyl phosphate + H(+) [RHEA:29535]
Member: dolichyl-phosphate-mannose--protein mannosyltransferase (EC 2.4.1.109). Genes: BCV69DRAFT_284450 (A0A316U1Q4), BCV69DRAFT_249092 (A0A316U888)
  a di-trans,poly-cis-dolichyl beta-D-mannosyl phosphate + L-threonyl-[protein] = 3-O-(alpha-D-mannosyl)-L-threonyl-[protein] + a di-trans,poly-cis-dolichyl phosphate + H(+) [RHEA:53396]
  a di-trans,poly-cis-dolichyl beta-D-mannosyl phosphate + L-seryl-[protein] = 3-O-(alpha-D-mannosyl)-L-seryl-[protein] + a di-trans,poly-cis-dolichyl phosphate + H(+) [RHEA:17377]
Other members. Genes: BCV69DRAFT_263724 (A0A316TYA4), BCV69DRAFT_284327 (A0A316U1K3), BCV69DRAFT_284692 (A0A316U2K0), BCV69DRAFT_282530 (A0A316U6Y9), BCV69DRAFT_282202 (A0A316U8E0), BCV69DRAFT_155041 (A0A316UBE1), BCV69DRAFT_311378 (A0A316UBL6), BCV69DRAFT_280119 (A0A316UH26)
